CTP biosynthesis via salvage pathway in Halorubrum tropicale

Class: Pyrimidine metabolism. Proteins placed by automatic annotation (unreviewed entries).

Sub-pathway: CTP from cytidine
Step 1 of 3: uridine/cytidine kinase (EC 2.7.1.48). Genes: udk (AMR74_13820, A0A0N0BQL2)
  cytidine + ATP = CMP + ADP + H(+) [RHEA:24674]
  uridine + ATP = UMP + ADP + H(+) [RHEA:16825]
